Pathway: Valine, leucine and isoleucine degradation - Amycolatopsis mongoliensis
KEGG pathway amog00280
Organism: Amycolatopsis mongoliensis (Prokaryotes > Bacteria > Actinomycetota > Amycolatopsis)
The steps and any description are KEGG's general ones. This genome's genes are matched to them by orthology.
Class: Metabolism > Amino acid metabolism

Propanoyl-CoA metabolism, propanoyl-CoA => succinyl-CoA (module M00741, complete in this genome)
1) Propanoyl-CoA => (S)-Methylmalonyl-CoA. ATP + Propanoyl-CoA + HCO3- <=> ADP + Orthophosphate + (S)-Methylmalonyl-CoA (R01859, EC 6.4.1.3). Catalysed by acetyl-CoA/propionyl-CoA/long-chain acyl-CoA carboxylase, biotin carboxylase, biotin carboxyl carrier protein: QRX60_06625; propionyl-CoA/long-chain acyl-CoA carboxylase carboxyl transferase subunit: QRX60_06560; acyl-CoA carboxylase epsilon subunit: QRX60_04015, QRX60_06565, QRX60_51195.
2) (S)-Methylmalonyl-CoA <=> (R)-Methylmalonyl-CoA. (R)-Methylmalonyl-CoA <=> (S)-Methylmalonyl-CoA (R02765, EC 5.1.99.1). Catalysed by methylmalonyl-CoA/ethylmalonyl-CoA epimerase: mce (QRX60_02935).
3) (R)-Methylmalonyl-CoA <=> Succinyl-CoA (R00833, EC 5.4.99.2). Catalysed by methylmalonyl-CoA mutase: scpA (QRX60_06715), QRX60_06720.

Leucine degradation, leucine => acetoacetate + acetyl-CoA (module M00036, partly present)
1) L-Leucine <=> 4-Methyl-2-oxopentanoate. L-Leucine + 2-Oxoglutarate <=> 4-Methyl-2-oxopentanoate + L-Glutamate (R01090, EC 2.6.1.42). Catalysed by branched-chain amino acid aminotransferase: QRX60_22465, QRX60_24640.
2) 4-Methyl-2-oxopentanoate + Enzyme N6-(lipoyl)lysine => [Dihydrolipoyllysine-residue (2-methylpropanoyl)transferase] S-(3-methylbutanoyl)dihydrolipoyllysine. 4-Methyl-2-oxopentanoate + Thiamin diphosphate <=> 3-Methyl-1-hydroxybutyl-ThPP + CO2 (R07601, EC 1.2.4.4). Catalysed by 2-oxoisovalerate dehydrogenase E1 component subunit alpha: pdhA (QRX60_12310), pdhA (QRX60_21815); 2-oxoisovalerate dehydrogenase E1 component subunit beta: QRX60_12305, QRX60_21820; 2-oxoisovalerate dehydrogenase E1 component: QRX60_28410. Then: 3-Methyl-1-hydroxybutyl-ThPP + Enzyme N6-(lipoyl)lysine <=> [Dihydrolipoyllysine-residue (2-methylpropanoyl)transferase] S-(3-methylbutanoyl)dihydrolipoyllysine + Thiamin diphosphate (R07602, EC 1.2.4.4). Catalysed by 2-oxoisovalerate dehydrogenase E1 component subunit alpha: pdhA; 2-oxoisovalerate dehydrogenase E1 component subunit beta: QRX60_12305, QRX60_21820; 2-oxoisovalerate dehydrogenase E1 component: QRX60_28410.
3) [Dihydrolipoyllysine-residue (2-methylpropanoyl)transferase] S-(3-methylbutanoyl)dihydrolipoyllysine => 3-Methylbutanoyl-CoA + Enzyme N6-(dihydrolipoyl)lysine. 3-Methylbutanoyl-CoA + Enzyme N6-(dihydrolipoyl)lysine <=> CoA + [Dihydrolipoyllysine-residue (2-methylpropanoyl)transferase] S-(3-methylbutanoyl)dihydrolipoyllysine (R04097, EC 2.3.1.168). Catalysed by 2-oxoisovalerate dehydrogenase E2 component (dihydrolipoyl transacylase): QRX60_12300, QRX60_21825.
4) Enzyme N6-(dihydrolipoyl)lysine => Enzyme N6-(lipoyl)lysine. Enzyme N6-(dihydrolipoyl)lysine + NAD+ <=> Enzyme N6-(lipoyl)lysine + NADH + H+ (R07618, EC 1.8.1.4). Catalysed by dihydrolipoyl dehydrogenase: lpdA (QRX60_24375), lpdA (QRX60_24590).
5) From the product of step 3: 3-Methylbutanoyl-CoA => 3-Methylcrotonyl-CoA. 3-Methylbutanoyl-CoA + FAD <=> 3-Methylcrotonyl-CoA + FADH2 (R04095, EC 1.3.8.7). Catalysed by acyl-CoA dehydrogenase: QRX60_03075, QRX60_16700, QRX60_19965, QRX60_28300, QRX60_31815.
6) 3-Methylcrotonyl-CoA => 3-Methylglutaconyl-CoA. ATP + 3-Methylcrotonyl-CoA + HCO3- <=> ADP + Orthophosphate + 3-Methylglutaconyl-CoA (R04138, EC 6.4.1.4). Catalysed by 3-methylcrotonyl-CoA carboxylase alpha subunit: QRX60_19850; 3-methylcrotonyl-CoA carboxylase beta subunit: QRX60_19845.
7) 3-Methylglutaconyl-CoA <=> (S)-3-Hydroxy-3-methylglutaryl-CoA. Reaction R02085. No gene is listed for this step.
8) (S)-3-Hydroxy-3-methylglutaryl-CoA => Acetoacetate. (S)-3-Hydroxy-3-methylglutaryl-CoA <=> Acetyl-CoA + Acetoacetate (R01360, EC 4.1.3.4). Catalysed by hydroxymethylglutaryl-CoA lyase: QRX60_06425, QRX60_32415, QRX60_45615.

Further reactions
L-Leucine <=> 4-Methyl-2-oxopentanoate. L-Leucine + H2O + NAD+ <=> 4-Methyl-2-oxopentanoate + Ammonia + NADH + H+ (R01088, EC 1.4.1.9). Catalysed by leucine dehydrogenase: QRX60_23845.
3-Methyl-2-oxobutanoic acid + Thiamin diphosphate => 2-Methyl-1-hydroxypropyl-ThPP. 3-Methyl-2-oxobutanoic acid + Thiamin diphosphate <=> 2-Methyl-1-hydroxypropyl-ThPP + CO2 (R07599, EC 1.2.4.4). Catalysed by 2-oxoisovalerate dehydrogenase E1 component subunit alpha: pdhA; 2-oxoisovalerate dehydrogenase E1 component subunit beta: QRX60_12305, QRX60_21820; 2-oxoisovalerate dehydrogenase E1 component: QRX60_28410.
2-Methyl-1-hydroxypropyl-ThPP + Enzyme N6-(lipoyl)lysine <=> [Dihydrolipoyllysine-residue (2-methylpropanoyl)transferase] S-(2-methylpropanoyl)dihydrolipoyllysine + Thiamin diphosphate (R07600, EC 1.2.4.4). Catalysed by 2-oxoisovalerate dehydrogenase E1 component subunit alpha: pdhA; 2-oxoisovalerate dehydrogenase E1 component subunit beta: QRX60_12305, QRX60_21820; 2-oxoisovalerate dehydrogenase E1 component: QRX60_28410.
(S)-3-Methyl-2-oxopentanoic acid + Thiamin diphosphate => 2-Methyl-1-hydroxybutyl-ThPP. (S)-3-Methyl-2-oxopentanoic acid + Thiamin diphosphate <=> 2-Methyl-1-hydroxybutyl-ThPP + CO2 (R07603, EC 1.2.4.4). Catalysed by 2-oxoisovalerate dehydrogenase E1 component subunit alpha: pdhA; 2-oxoisovalerate dehydrogenase E1 component subunit beta: QRX60_12305, QRX60_21820; 2-oxoisovalerate dehydrogenase E1 component: QRX60_28410.
Enzyme N6-(lipoyl)lysine + 2-Methyl-1-hydroxybutyl-ThPP => [Dihydrolipoyllysine-residue (2-methylpropanoyl)transferase] S-(2-methylbutanoyl)dihydrolipoyllysine + Thiamin diphosphate. 2-Methyl-1-hydroxybutyl-ThPP + Enzyme N6-(lipoyl)lysine <=> [Dihydrolipoyllysine-residue (2-methylpropanoyl)transferase] S-(2-methylbutanoyl)dihydrolipoyllysine + Thiamin diphosphate (R07604, EC 1.2.4.4). Catalysed by 2-oxoisovalerate dehydrogenase E1 component subunit alpha: pdhA; 2-oxoisovalerate dehydrogenase E1 component subunit beta: QRX60_12305, QRX60_21820; 2-oxoisovalerate dehydrogenase E1 component: QRX60_28410.
[Dihydrolipoyllysine-residue (2-methylpropanoyl)transferase] S-(2-methylbutanoyl)dihydrolipoyllysine => (S)-2-Methylbutanoyl-CoA + Enzyme N6-(dihydrolipoyl)lysine. (S)-2-Methylbutanoyl-CoA + Enzyme N6-(dihydrolipoyl)lysine <=> CoA + [Dihydrolipoyllysine-residue (2-methylpropanoyl)transferase] S-(2-methylbutanoyl)dihydrolipoyllysine (R03174, EC 2.3.1.168). Catalysed by 2-oxoisovalerate dehydrogenase E2 component (dihydrolipoyl transacylase): QRX60_12300, QRX60_21825.
(S)-2-Methylbutanoyl-CoA => 2-Methylbut-2-enoyl-CoA. (S)-2-Methylbutanoyl-CoA + Acceptor <=> 2-Methylbut-2-enoyl-CoA + Reduced acceptor (R03172, EC 1.3.8.5, 1.3.8.7). Catalysed by acyl-CoA dehydrogenase: QRX60_03075, QRX60_16700, QRX60_19965, QRX60_28300, QRX60_31815; short-chain 2-methylacyl-CoA dehydrogenase: QRX60_19855.
2-Methylbut-2-enoyl-CoA => (2S,3S)-3-Hydroxy-2-methylbutanoyl-CoA. (2S,3S)-3-Hydroxy-2-methylbutanoyl-CoA <=> 2-Methylbut-2-enoyl-CoA + H2O (R04204, EC 4.2.1.17). Catalysed by enoyl-CoA hydratase: QRX60_02770, QRX60_08530, QRX60_28420, QRX60_45365; 3-hydroxyacyl-CoA dehydrogenase / enoyl-CoA hydratase / 3-hydroxybutyryl-CoA epimerase: QRX60_20055.
(2S,3S)-3-Hydroxy-2-methylbutanoyl-CoA <=> 2-Methylacetoacetyl-CoA. (2S,3S)-3-Hydroxy-2-methylbutanoyl-CoA + NAD+ <=> 2-Methylacetoacetyl-CoA + NADH + H+ (R04203, EC 1.1.1.35). Catalysed by 3-hydroxyacyl-CoA dehydrogenase / enoyl-CoA hydratase / 3-hydroxybutyryl-CoA epimerase: QRX60_20055.
2-Methylacetoacetyl-CoA => Propanoyl-CoA + Acetyl-CoA. Propanoyl-CoA + Acetyl-CoA <=> CoA + 2-Methylacetoacetyl-CoA (R00927, EC 2.3.1.16). Catalysed by acetyl-CoA acyltransferase: QRX60_26505, QRX60_26950, QRX60_34255, QRX60_37475.
Acetyl-CoA <=> Acetoacetyl-CoA. 2 Acetyl-CoA <=> CoA + Acetoacetyl-CoA (R00238, EC 2.3.1.16, 2.3.1.9). Catalysed by acetyl-CoA C-acetyltransferase: QRX60_02930, QRX60_12230, QRX60_18820, QRX60_20050, QRX60_24275, QRX60_26540, QRX60_30415; acetyl-CoA acyltransferase: QRX60_26505, QRX60_26950, QRX60_34255, QRX60_37475.
[Dihydrolipoyllysine-residue (2-methylpropanoyl)transferase] S-(2-methylpropanoyl)dihydrolipoyllysine => 2-Methylpropanoyl-CoA + Enzyme N6-(dihydrolipoyl)lysine. 2-Methylpropanoyl-CoA + Enzyme N6-(dihydrolipoyl)lysine <=> CoA + [Dihydrolipoyllysine-residue (2-methylpropanoyl)transferase] S-(2-methylpropanoyl)dihydrolipoyllysine (R02662, EC 2.3.1.168). Catalysed by 2-oxoisovalerate dehydrogenase E2 component (dihydrolipoyl transacylase): QRX60_12300, QRX60_21825.
2-Methylpropanoyl-CoA => 2-Methylprop-2-enoyl-CoA. 2-Methylpropanoyl-CoA + Acceptor <=> 2-Methylprop-2-enoyl-CoA + Reduced acceptor (R02661, EC 1.3.8.5, 1.3.8.7). Catalysed by acyl-CoA dehydrogenase: QRX60_03075, QRX60_16700, QRX60_19965, QRX60_28300, QRX60_31815; short-chain 2-methylacyl-CoA dehydrogenase: QRX60_19855.
2-Methylprop-2-enoyl-CoA => (S)-3-Hydroxyisobutyryl-CoA. 2-Methylprop-2-enoyl-CoA + H2O <=> (S)-3-Hydroxyisobutyryl-CoA (R04224, EC 4.2.1.17). Catalysed by enoyl-CoA hydratase: QRX60_02770, QRX60_08530, QRX60_28420, QRX60_45365; 3-hydroxyacyl-CoA dehydrogenase / enoyl-CoA hydratase / 3-hydroxybutyryl-CoA epimerase: QRX60_20055.
(S)-3-Hydroxyisobutyrate <=> (S)-Methylmalonate semialdehyde. (S)-3-Hydroxyisobutyrate + NAD+ <=> (S)-Methylmalonate semialdehyde + NADH + H+ (R05066, EC 1.1.1.31). Catalysed by 3-hydroxyisobutyrate dehydrogenase: QRX60_27325.
(S)-Methylmalonate semialdehyde => Methylmalonate. (S)-Methylmalonate semialdehyde + NAD+ + H2O <=> Methylmalonate + NADH + H+ (R03869, EC 1.2.1.3). Catalysed by aldehyde dehydrogenase (NAD+): QRX60_06880, QRX60_23400, QRX60_45415, QRX60_45500.
Methylmalonate => (R)-Methylmalonyl-CoA. Methylmalonate + CoA + ATP <=> (R)-Methylmalonyl-CoA + AMP + Diphosphate (R03383, EC 6.2.1.-). Catalysed by malonyl-CoA/methylmalonyl-CoA synthetase: QRX60_07595.
3-Methylcrotonyl-CoA <=> 3-Hydroxyisovaleryl-CoA. 3-Hydroxyisovaleryl-CoA <=> 3-Methylcrotonyl-CoA + H2O (R04137, EC 4.2.1.17). Catalysed by enoyl-CoA hydratase: QRX60_02770, QRX60_08530, QRX60_28420, QRX60_45365; 3-hydroxyacyl-CoA dehydrogenase / enoyl-CoA hydratase / 3-hydroxybutyryl-CoA epimerase: QRX60_20055.
Acetoacetate <=> Acetoacetyl-CoA. Succinyl-CoA + Acetoacetate <=> Succinate + Acetoacetyl-CoA (R00410, EC 2.8.3.5). Catalysed by 3-oxoacid CoA-transferase subunit A: QRX60_33290; 3-oxoacid CoA-transferase subunit B: QRX60_30420, QRX60_33285.
Acetoacetate => Acetoacetyl-CoA. ATP + Acetoacetate + CoA <=> AMP + Diphosphate + Acetoacetyl-CoA (R01357, EC 6.2.1.16). Catalysed by acetoacetyl-CoA synthetase: QRX60_09955, QRX60_32470.
L-Valine <=> 3-Methyl-2-oxobutanoic acid. L-Valine + 2-Oxoglutarate <=> 3-Methyl-2-oxobutanoic acid + L-Glutamate (R01214, EC 2.6.1.42). Catalysed by branched-chain amino acid aminotransferase: QRX60_22465, QRX60_24640.
L-Valine <=> 3-Methyl-2-oxobutanoic acid. L-Valine + H2O + NAD+ <=> 3-Methyl-2-oxobutanoic acid + Ammonia + NADH + H+ (R01434, EC 1.4.1.23, 1.4.1.9). Catalysed by leucine dehydrogenase: QRX60_23845; valine dehydrogenase (NAD+): QRX60_24235.
2-Methyl-3-oxopropanoate => Propanoyl-CoA. 2-Methyl-3-oxopropanoate + CoA + NAD+ <=> Propanoyl-CoA + CO2 + NADH + H+ (R00922, EC 1.2.1.27). Catalysed by malonate-semialdehyde dehydrogenase (acetylating) / methylmalonate-semialdehyde dehydrogenase: QRX60_47705, QRX60_49855.
L-Isoleucine <=> (S)-3-Methyl-2-oxopentanoic acid. L-Isoleucine + 2-Oxoglutarate <=> (S)-3-Methyl-2-oxopentanoic acid + L-Glutamate (R02199, EC 2.6.1.42). Catalysed by branched-chain amino acid aminotransferase: QRX60_22465, QRX60_24640.
L-3-Aminoisobutanoate <=> (S)-Methylmalonate semialdehyde. L-3-Aminoisobutanoate + 2-Oxoglutarate <=> (S)-Methylmalonate semialdehyde + L-Glutamate (R04188, EC 2.6.1.22). Catalysed by 4-aminobutyrate aminotransferase / (S)-3-amino-2-methylpropionate transaminase / 5-aminovalerate transaminase: gabT (QRX60_05325).

Modules complete in this genome
Propanoyl-CoA metabolism, propanoyl-CoA => succinyl-CoA (M00741)
